A KEGG organism pathway
Organism: Peptacetobacter hiranonis (Prokaryotes > Bacteria > Clostridia > Peptacetobacter)
Derived from the reference map by orthology, which does not show that the pathway is active here.

[Reactions]
  L-Methionine => S-Adenosyl-L-methionine. Orthophosphate + Diphosphate + S-Adenosyl-L-methionine <=> ATP + L-Methionine + H2O (R00177, EC 2.5.1.6). Catalysed by S-adenosylmethionine synthetase: metK (KGNDJEFE_00349).
  3-Dehydroshikimate => 3,5-Dehydroshikimate. 3-Dehydroshikimate + NADP+ <=> 3,5-Dehydroshikimate + NADPH + H+ (R12885, EC 1.1.1.25). Catalysed by shikimate dehydrogenase: aroE_2 (KGNDJEFE_00943).

Name of this pathway: Biosynthesis of various plant secondary metabolites - Peptacetobacter hiranonis
KEGG pathway phx00999
Class: Metabolism > Biosynthesis of other secondary metabolites
